# RNA processing > pre-mRNA splicing > U2-type-intron-specific major spliceosome > U2 small nuclear ribonucleoprotein particle (snRNP) > protein factor (U2A)

Organism: Sorghum bicolor
Source: MapMan bin assignment (PLAZA 5.0)

Genes assigned to this bin (1):
- LOC8061406 (U2 small nuclear ribonucleoprotein A')

Identifier: 16.2.1.2.1
Parent bin: RNA processing > pre-mRNA splicing > U2-type-intron-specific major spliceosome > U2 small nuclear ribonucleoprotein particle (snRNP)
